Enzyme: Jmjd1c
Organism: Rattus norvegicus (translated from human by orthology)
Modification: demethylation

Substrates and sites (the sources may list a subunit or partner of the modifying enzyme):
- H3-3b: Lys10 [SIGNOR; PMID 32034158]
- Q6LED0: Lys10 [SIGNOR; PMID 32034158]